4-amino-4-deoxy-alpha-L-arabinose undecaprenyl phosphate biosynthesis in Pseudomonas arsenicoxydans

Class: Glycolipid biosynthesis. Proteins placed by automatic annotation (unreviewed entries).

Sub-pathway: 4-amino-4-deoxy-alpha-L-arabinose undecaprenyl phosphate from UDP-4-deoxy-4-formamido-beta-L-arabinose and undecaprenyl phosphate
Step 1 of 2: undecaprenyl-phosphate 4-deoxy-4-formamido-L-arabinose transferase (EC 2.4.2.53). Genes: arnC (CUN61_19350, A0A4P6G5P6)
  UDP-4-deoxy-4-formamido-beta-L-arabinose + di-trans,octa-cis-undecaprenyl phosphate = 4-deoxy-4-formamido-alpha-L-arabinopyranosyl di-trans,octa-cis-undecaprenyl phosphate + UDP [RHEA:27722]
Step 2 of 2: 4-deoxy-4-formamido-L-arabinose-phosphoundecaprenol deformylase (EC 3.5.1.n3). Genes: arnD (CUN61_19340, A0A4P6G6T4)
  4-deoxy-4-formamido-alpha-L-arabinopyranosyl di-trans,octa-cis-undecaprenyl phosphate + H2O = 4-amino-4-deoxy-alpha-L-arabinopyranosyl di-trans,octa-cis-undecaprenyl phosphate + formate [RHEA:27734]
